AGORA2 Eggerthella sinensis DSM 16107: Glutathione metabolism
Organism: Eggerthella sinensis DSM 16107
3 reactions and 5 genes.

- L-cysteinylglycine + H2O => L-cysteine + Glycine in the cytosol. Alanyl Aminopeptidase (Cys-Gly) (EC 3.4.11.1, 3.4.11.2, 3.4.11.23, 3.4.13.-, 3.4.13.18), encoded by (map [C1876_RS16415] or C1876_RS13545) or (C1876_RS07400 or C1876_RS01060). Rhea 28786; KEGG R00899; MetaNetX MNXR95828.
- L-cysteinylglycine + L-glutamate => Reduced glutathione + H2O in the cytosol. Gamma-glutamyltransferase (EC 2.3.2.2), no gene assigned. MetaNetX MNXR31648.
- 2 Reduced glutathione + Hydrogen peroxide => Oxidized glutathione + 2 H2O in the cytosol. Glutathione Peroxidase (EC 1.11.1.9), encoded by C1876_RS01605. MetaNetX MNXR2828.